Organism: Planifilum fulgidum. Proteins placed by automatic annotation (unreviewed entries).

Sub-pathway: XMP from IMP
Step 1 of 1: IMP dehydrogenase (EC 1.1.1.205). Genes: guaB (SAMN04488025_14125, A0A1I2SFB9)
  IMP + NAD(+) + H2O = XMP + NADH + H(+) [RHEA:11708]

Pathway: XMP biosynthesis via de novo pathway (purine metabolism) in Planifilum fulgidum.
